Cell cycle organisation > cell cycle control
Petunia axillaris, MapMan bin assignment (PLAZA 5.0)

Identifier: 13.1
Parent bin: Cell cycle organisation
Child terms with annotated genes: Cell cycle organisation > cell cycle control > cyclin-dependent regulation (71); Cell cycle organisation > cell cycle control > regulation (20)

Cell cycle organisation > cell cycle control > cyclin-dependent regulation (71):
Peaxi162Scf00003g02442, Peaxi162Scf00003g05122, Peaxi162Scf00003g05382, Peaxi162Scf00007g01226, Peaxi162Scf00007g02126, Peaxi162Scf00015g00244, Peaxi162Scf00016g01732, Peaxi162Scf00028g00189, Peaxi162Scf00037g00326, Peaxi162Scf00044g02012, Peaxi162Scf00047g00631, Peaxi162Scf00050g02219, Peaxi162Scf00064g01134, Peaxi162Scf00074g02034, Peaxi162Scf00080g00104, Peaxi162Scf00089g00024, Peaxi162Scf00107g01914, Peaxi162Scf00128g00012, Peaxi162Scf00128g00930, Peaxi162Scf00132g00024, Peaxi162Scf00160g00031, Peaxi162Scf00165g00075, Peaxi162Scf00202g00034, Peaxi162Scf00225g00622, Peaxi162Scf00231g00328,
Peaxi162Scf00247g00049, Peaxi162Scf00281g00059, Peaxi162Scf00310g00419, Peaxi162Scf00330g00012, Peaxi162Scf00330g00710, Peaxi162Scf00337g00625, Peaxi162Scf00371g00071, Peaxi162Scf00374g00620, Peaxi162Scf00377g00013, Peaxi162Scf00385g00520, Peaxi162Scf00403g00071, Peaxi162Scf00421g00612, Peaxi162Scf00437g00323, Peaxi162Scf00442g00115, Peaxi162Scf00447g00058, Peaxi162Scf00449g00821, Peaxi162Scf00450g00739, Peaxi162Scf00452g00237, Peaxi162Scf00485g00119, Peaxi162Scf00487g00620, Peaxi162Scf00526g00822, Peaxi162Scf00549g00023, Peaxi162Scf00549g00427, Peaxi162Scf00600g00024, Peaxi162Scf00632g00417,
Peaxi162Scf00641g00815, Peaxi162Scf00679g00042, Peaxi162Scf00685g00069, Peaxi162Scf00690g00025, Peaxi162Scf00699g00210, Peaxi162Scf00699g00415, Peaxi162Scf00711g00052, Peaxi162Scf00732g00008, Peaxi162Scf00774g00035, Peaxi162Scf00832g00006, Peaxi162Scf00848g00318, Peaxi162Scf00853g00423, Peaxi162Scf00938g00430, Peaxi162Scf00983g00019, Peaxi162Scf01101g00007, Peaxi162Scf01305g00027, Peaxi162Scf01363g00027, Peaxi162Scf01413g00019, Peaxi162Scf01446g00032, Peaxi162Scf01554g00011, Peaxi162Scf11003g00016

Cell cycle organisation > cell cycle control > regulation (20):
Peaxi162Scf00003g04919 Peaxi162Scf00015g00339 Peaxi162Scf00017g02335 Peaxi162Scf00029g00007 Peaxi162Scf00047g01540 Peaxi162Scf00049g00208 Peaxi162Scf00067g00235 Peaxi162Scf00129g00736 Peaxi162Scf00165g01726 Peaxi162Scf00165g01727 Peaxi162Scf00205g00120 Peaxi162Scf00224g00820 Peaxi162Scf00231g00335 Peaxi162Scf00362g00245 Peaxi162Scf00386g00415 Peaxi162Scf00438g00628 Peaxi162Scf00711g00414 Peaxi162Scf00755g00019 Peaxi162Scf01311g00024 Peaxi162Scf01363g00034
